NAD metabolism in Klebsiella oxytoca CAV1374
Subsystem of AGORA2 Klebsiella oxytoca CAV1374, a genome-scale metabolic model of Klebsiella oxytoca CAV1374, version 2.01. It holds 19 reactions and 18 genes.
Reactions are grouped by the subsystem they have in other AGORA2 strains.

- L-aspartate + Water + O2 → Hydrogen peroxide + Ammonium + Oxaloacetate in the cytoplasm. L-aspartate oxidase (EC 1.4.3.16), encoded by Klebsiella_oxytoca_CAV1374__.RAST.CDS.1883. MetaNetX MNXR81763.
- L-aspartate + Fumarate → proton + Iminoaspartate + Succinate in the cytoplasm. L-aspartate oxidase (EC 1.4.3.16), no gene assigned.
- Dihydroxyacetone phosphate + Iminoaspartate → 2 Water + hydrogenphosphate + quinolinate(2-) in the cytoplasm. quinolinate synthase (EC 4.1.99.-), encoded by Klebsiella_oxytoca_CAV1374__.RAST.CDS.4677. MetaNetX MNXR84092.
- 2 proton + 5-Phospho-alpha-D-ribose 1-diphosphate + quinolinate(2-) → Carbon dioxide + Nicotinate D-ribonucleotide + Diphosphate in the cytoplasm. Nicotinate-Nucleotide Diphosphorylase (Carboxylating) (EC 2.4.2.19), encoded by Klebsiella_oxytoca_CAV1374__.RAST.CDS.5514. Rhea 12736; KEGG R03348; MetaNetX MNXR101980.
- ATP + proton + Nicotinate D-ribonucleotide → Deamino-NAD+ + Diphosphate in the cytoplasm. Nicotinate-Nucleotide Adenylyltransferase (EC 2.7.7.1, 2.7.7.18), encoded by Klebsiella_oxytoca_CAV1374__.RAST.CDS.4776. Rhea 22863; KEGG R03005; MetaNetX MNXR101978.
- ATP + Deamino-NAD+ + Ammonium → AMP + proton + Nicotinamide adenine dinucleotide + Diphosphate in the cytoplasm. NAD synthase (nh3) (EC 6.3.1.5, 6.3.5.1), encoded by Klebsiella_oxytoca_CAV1374__.RAST.CDS.3953. Rhea 21191; KEGG R00189; MetaNetX MNXR101897.
- 5,6-Dimethylbenzimidazole + Nicotinate D-ribonucleotide → N1-(5-Phospho-alpha-D-ribosyl)-5,6-dimethylbenzimidazole + proton + Nicotinate in the cytoplasm. Nicotinate-nucleotide dimethylbenzimidazole phosphoribosyltransferase (EC 2.4.2.21), encoded by Klebsiella_oxytoca_CAV1374__.RAST.CDS.1520. MetaNetX MNXR3837.
- proton + Nicotinate + 5-Phospho-alpha-D-ribose 1-diphosphate → Nicotinate D-ribonucleotide + Diphosphate in the cytoplasm. NAPRTase (EC 2.4.2.11), encoded by Klebsiella_oxytoca_CAV1374__.RAST.CDS.4457. MetaNetX MNXR101910.
- Water + Nicotinate D-ribonucleotide → Nicotinate D-ribonucleoside + hydrogenphosphate in the cytoplasm. Nicotinate D-Ribonucleotide Phosphohydrolase (EC 3.1.3.-, 3.1.3.5), encoded by Klebsiella_oxytoca_CAV1374__.RAST.CDS.5049. Rhea 30938; KEGG R03346; MetaNetX MNXR102027.
- proton + Nicotinate + alpha-D-Ribose 1-phosphate ⇌ Nicotinate D-ribonucleoside + hydrogenphosphate in the cytoplasm. nucleotide phosphatase (EC 2.4.2.1), encoded by Klebsiella_oxytoca_CAV1374__.RAST.CDS.5667 or Klebsiella_oxytoca_CAV1374__.RAST.CDS.4008. MetaNetX MNXR3856.
- L-aspartate + O2 → Hydrogen peroxide + proton + Iminoaspartate in the cytoplasm. L-aspartate oxidase (EC 1.4.3.16), encoded by Klebsiella_oxytoca_CAV1374__.RAST.CDS.1883. MetaNetX MNXR81767.
- ATP + Nicotinamide adenine dinucleotide → ADP + proton + Nicotinamide adenine dinucleotide phosphate in the cytoplasm. NAD Kinase (EC 2.7.1.23), encoded by Klebsiella_oxytoca_CAV1374__.RAST.CDS.1845. Rhea 18632; KEGG R00104; MetaNetX MNXR101882.
- dTTP + Nicotinamide adenine dinucleotide → dTDP + proton + Nicotinamide adenine dinucleotide phosphate in the cytoplasm. NAD kinase (dTTP) (EC 2.7.1.23), encoded by Klebsiella_oxytoca_CAV1374__.RAST.CDS.1845. MetaNetX MNXR94325.
- Nicotinamide adenine dinucleotide + Nicotinamide adenine dinucleotide phosphate - reduced ⇌ Nicotinamide adenine dinucleotide - reduced + Nicotinamide adenine dinucleotide phosphate in the cytoplasm. NAD(P) transhydrogenase (B-specific) (EC 1.6.1.1), encoded by Klebsiella_oxytoca_CAV1374__.RAST.CDS.213 or Klebsiella_oxytoca_CAV1374__.RAST.CDS.3062 or Klebsiella_oxytoca_CAV1374__.RAST.CDS.3063. MetaNetX MNXR3771.
- ATP + proton + NMN → Nicotinamide adenine dinucleotide + Diphosphate in the cytoplasm. nicotinamide-nucleotide adenylyltransferase (EC 2.7.7.1, 2.7.7.18), encoded by Klebsiella_oxytoca_CAV1374__.RAST.CDS.5662. Rhea 21363; KEGG R00137; MetaNetX MNXR95841.
- ADP + proton + NMN → ATP + N-Ribosylnicotinamide in the cytoplasm. NMN phosphatase (EC 3.1.3.2), encoded by Klebsiella_oxytoca_CAV1374__.RAST.CDS.5662. MetaNetX MNXR4644.
- hydrogenphosphate + N-Ribosylnicotinamide ⇌ proton + Nicotinamide + alpha-D-Ribose 1-phosphate in the cytoplasm. Purine-Nucleoside Phosphorylase (EC 2.4.2.-, 2.4.2.1), encoded by Klebsiella_oxytoca_CAV1374__.RAST.CDS.5667 or Klebsiella_oxytoca_CAV1374__.RAST.CDS.4008 or Klebsiella_oxytoca_CAV1374__.RAST.CDS.191. KEGG R02294; MetaNetX MNXR103048.
- proton + Nicotinamide + 5-Phospho-alpha-D-ribose 1-diphosphate → NMN + Diphosphate in the cytoplasm. Nicotinamide Ribotide (NMN) Synthetase (EC 2.4.2.12), encoded by Klebsiella_oxytoca_CAV1374__.RAST.CDS.824. Rhea 16152; KEGG R01271; MetaNetX MNXR101911.
- Water + Nicotinamide → Nicotinate + Ammonium in the cytoplasm. nicotinamidase (EC 3.5.1.19), encoded by Klebsiella_oxytoca_CAV1374__.RAST.CDS.3981. MetaNetX MNXR83458.

Genes: Klebsiella_oxytoca_CAV1374__.RAST.CDS.1883, Klebsiella_oxytoca_CAV1374__.RAST.CDS.1845, Klebsiella_oxytoca_CAV1374__.RAST.CDS.3953, Klebsiella_oxytoca_CAV1374__.RAST.CDS.4457, Klebsiella_oxytoca_CAV1374__.RAST.CDS.5662, Klebsiella_oxytoca_CAV1374__.RAST.CDS.824, Klebsiella_oxytoca_CAV1374__.RAST.CDS.3981, Klebsiella_oxytoca_CAV1374__.RAST.CDS.4776, Klebsiella_oxytoca_CAV1374__.RAST.CDS.1520, Klebsiella_oxytoca_CAV1374__.RAST.CDS.5514, Klebsiella_oxytoca_CAV1374__.RAST.CDS.5667, Klebsiella_oxytoca_CAV1374__.RAST.CDS.4008, Klebsiella_oxytoca_CAV1374__.RAST.CDS.5049, Klebsiella_oxytoca_CAV1374__.RAST.CDS.191, Klebsiella_oxytoca_CAV1374__.RAST.CDS.4677, Klebsiella_oxytoca_CAV1374__.RAST.CDS.213, Klebsiella_oxytoca_CAV1374__.RAST.CDS.3062, Klebsiella_oxytoca_CAV1374__.RAST.CDS.3063